# 1700067K01Rik
Organism: Mus musculus (translated from human by orthology)
Evidence: text mining, prediction, high-throughput screens or automatic expansion of pathway diagrams; not curated as such by hand
Identifier: A0A6E0D3Q4

Text-mined or predicted regulation:
1. Transcription factors without a cited paper, each regulates transcription of 1700067K01Rik: Cebpa, Ctcf, E2f4, Egr1, Esr1, Ets1, Foxa1, Gata3, Hnf4a, Stat1, Tfap2c, Vdr [PAZAR, DoRothEA confidence D]